L-kynurenine degradation in Bailinhaonella thermotolerans

Class: Amino-acid degradation. Proteins placed by automatic annotation (unreviewed entries).

Sub-pathway: L-alanine and anthranilate from L-kynurenine
Step 1 of 1: kynureninase (EC 3.7.1.3). Genes: kynU (D5H75_06475, A0A3A4B349)
  3-hydroxy-L-kynurenine + H2O = 3-hydroxyanthranilate + L-alanine + H(+) [RHEA:25143]
  L-kynurenine + H2O = anthranilate + L-alanine + H(+) [RHEA:16813]
